Organism: Jiangella mangrovi. Proteins placed by automatic annotation (unreviewed entries).

Member: ribonucleoside-diphosphate reductase (EC 1.17.4.1). Genes: HD601_001568 (A0A7W9GN89), HD601_001567 (A0A7W9GN97)
  a 2'-deoxyribonucleoside 5'-diphosphate + [thioredoxin]-disulfide + H2O = a ribonucleoside 5'-diphosphate + [thioredoxin]-dithiol [RHEA:23252]

Pathway: DNA replication (genetic information processing) in Jiangella mangrovi.
